A KEGG organism pathway
Organism: Nitrosococcus wardiae (Prokaryotes > Bacteria > other Gammaproteobacteria > Nitrosococcus)
Genes are placed on KEGG's reference pathway by orthology. The organism may not use every step.

Reaction sequence 1:
(1) 5-Phospho-alpha-D-ribose 1-diphosphate + L-Glutamine => 5-Phosphoribosylamine. 5-Phosphoribosylamine + Diphosphate + L-Glutamate <=> L-Glutamine + 5-Phospho-alpha-D-ribose 1-diphosphate + H2O (R01072, EC 2.4.2.14). Catalysed by amidophosphoribosyltransferase: purF (E3U44_13485).
(2) 5-Phosphoribosylamine => 5'-Phosphoribosylglycinamide. ATP + 5-Phosphoribosylamine + Glycine <=> ADP + Orthophosphate + 5'-Phosphoribosylglycinamide (R04144, EC 6.3.4.13). Catalysed by phosphoribosylamine---glycine ligase: purD (E3U44_06880).
(3) 5'-Phosphoribosylglycinamide => 5'-Phosphoribosyl-N-formylglycinamide. 10-Formyltetrahydrofolate + 5'-Phosphoribosylglycinamide <=> Tetrahydrofolate + 5'-Phosphoribosyl-N-formylglycinamide (R04325, EC 2.1.2.2). Catalysed by phosphoribosylglycinamide formyltransferase 1: E3U44_18835.
(4) 5'-Phosphoribosyl-N-formylglycinamide => 2-(Formamido)-N1-(5'-phosphoribosyl)acetamidine. ATP + 5'-Phosphoribosyl-N-formylglycinamide + L-Glutamine + H2O <=> ADP + Orthophosphate + 2-(Formamido)-N1-(5'-phosphoribosyl)acetamidine + L-Glutamate (R04463, EC 6.3.5.3). Catalysed by phosphoribosylformylglycinamidine synthase: purL (E3U44_14015).
(5) 2-(Formamido)-N1-(5'-phosphoribosyl)acetamidine => Aminoimidazole ribotide. ATP + 2-(Formamido)-N1-(5'-phosphoribosyl)acetamidine <=> ADP + Orthophosphate + Aminoimidazole ribotide (R04208, EC 6.3.3.1). Catalysed by phosphoribosylformylglycinamidine cyclo-ligase: purM (E3U44_18830).
(6) Aminoimidazole ribotide => 5-Carboxyamino-1-(5-phospho-D-ribosyl)imidazole. ATP + Aminoimidazole ribotide + HCO3- <=> ADP + Orthophosphate + 5-Carboxyamino-1-(5-phospho-D-ribosyl)imidazole (R07404, EC 6.3.4.18). Catalysed by 5-(carboxyamino)imidazole ribonucleotide synthase: E3U44_12540.
(7) 5-Carboxyamino-1-(5-phospho-D-ribosyl)imidazole <=> 1-(5-Phospho-D-ribosyl)-5-amino-4-imidazolecarboxylate (R07405, EC 5.4.99.18). Catalysed by 5-(carboxyamino)imidazole ribonucleotide mutase: purE (E3U44_12545).
(8) 1-(5-Phospho-D-ribosyl)-5-amino-4-imidazolecarboxylate <=> 1-(5'-Phosphoribosyl)-5-amino-4-(N-succinocarboxamide)-imidazole. ATP + 1-(5-Phospho-D-ribosyl)-5-amino-4-imidazolecarboxylate + L-Aspartate <=> ADP + Orthophosphate + 1-(5'-Phosphoribosyl)-5-amino-4-(N-succinocarboxamide)-imidazole (R04591, EC 6.3.2.6). Catalysed by phosphoribosylaminoimidazole-succinocarboxamide synthase: purC (E3U44_01020).
(9) 1-(5'-Phosphoribosyl)-5-amino-4-(N-succinocarboxamide)-imidazole <=> 1-(5'-Phosphoribosyl)-5-amino-4-imidazolecarboxamide. 1-(5'-Phosphoribosyl)-5-amino-4-(N-succinocarboxamide)-imidazole <=> Fumarate + 1-(5'-Phosphoribosyl)-5-amino-4-imidazolecarboxamide (R04559, EC 4.3.2.2). Catalysed by adenylosuccinate lyase: purB (E3U44_11245).
(10) 1-(5'-Phosphoribosyl)-5-amino-4-imidazolecarboxamide => 1-(5'-Phosphoribosyl)-5-formamido-4-imidazolecarboxamide. 10-Formyltetrahydrofolate + 1-(5'-Phosphoribosyl)-5-amino-4-imidazolecarboxamide <=> Tetrahydrofolate + 1-(5'-Phosphoribosyl)-5-formamido-4-imidazolecarboxamide (R04560, EC 2.1.2.3). Catalysed by phosphoribosylaminoimidazolecarboxamide formyltransferase / IMP cyclohydrolase: purH (E3U44_02320).
(11) 1-(5'-Phosphoribosyl)-5-formamido-4-imidazolecarboxamide <=> IMP. IMP + H2O <=> 1-(5'-Phosphoribosyl)-5-formamido-4-imidazolecarboxamide (R01127, EC 3.5.4.10). Catalysed by phosphoribosylaminoimidazolecarboxamide formyltransferase / IMP cyclohydrolase: purH.

Reaction sequence 2:
(1) IMP => Xanthosine 5'-phosphate. IMP + NAD+ + H2O <=> Xanthosine 5'-phosphate + NADH + H+ (R01130, EC 1.1.1.205). Catalysed by IMP dehydrogenase: guaB (E3U44_03160).
(2) Xanthosine 5'-phosphate => GMP. ATP + Xanthosine 5'-phosphate + Ammonia <=> AMP + Diphosphate + GMP (R01230, EC 6.3.5.2). Catalysed by GMP synthase (glutamine-hydrolysing): guaA (E3U44_03155). Alternatively: ATP + Xanthosine 5'-phosphate + L-Glutamine + H2O <=> AMP + Diphosphate + GMP + L-Glutamate (R01231, EC 6.3.5.2). Catalysed by GMP synthase (glutamine-hydrolysing): guaA.
(3) GMP <=> GDP. ATP + GMP <=> ADP + GDP (R00332, EC 2.7.4.8). Catalysed by guanylate kinase: E3U44_00530.
(4) GDP <=> GTP. ATP + GDP <=> ADP + GTP (R00330, EC 2.7.4.6). Catalysed by nucleoside-diphosphate kinase: E3U44_17745.

Reaction sequence 3:
(1) IMP => N6-(1,2-Dicarboxyethyl)-AMP. GTP + IMP + L-Aspartate <=> GDP + Orthophosphate + N6-(1,2-Dicarboxyethyl)-AMP (R01135, EC 6.3.4.4). Catalysed by adenylosuccinate synthase: E3U44_03045.
(2) N6-(1,2-Dicarboxyethyl)-AMP => AMP. N6-(1,2-Dicarboxyethyl)-AMP <=> Fumarate + AMP (R01083, EC 4.3.2.2). Catalysed by adenylosuccinate lyase: purB.
(3) AMP <=> ADP. ATP + AMP <=> 2 ADP (R00127, EC 2.7.4.3). Catalysed by adenylate kinase: E3U44_01955.
(4) ADP <=> ATP. ATP + NDP <=> ADP + Nucleoside triphosphate (R00331, EC 2.7.4.6). Catalysed by nucleoside-diphosphate kinase: E3U44_17745.

Reaction sequence 4:
(1) ADP => dADP. dADP + Thioredoxin disulfide + H2O <=> Thioredoxin + ADP (R02017, EC 1.17.4.1). Catalysed by ribonucleoside-diphosphate reductase alpha chain: E3U44_01045; ribonucleoside-diphosphate reductase beta chain: E3U44_01050.
(2) dADP <=> dATP. ATP + dADP <=> ADP + dATP (R01137, EC 2.7.4.6). Catalysed by nucleoside-diphosphate kinase: E3U44_17745.
(3) New starting compound: GDP => dGDP. dGDP + Thioredoxin disulfide + H2O <=> GDP + Thioredoxin (R02019, EC 1.17.4.1). Catalysed by ribonucleoside-diphosphate reductase alpha chain: E3U44_01045; ribonucleoside-diphosphate reductase beta chain: E3U44_01050.
(4) dGDP <=> dGTP. ATP + dGDP <=> ADP + dGTP (R01857, EC 2.7.4.6). Catalysed by nucleoside-diphosphate kinase: E3U44_17745.
(5) New starting compound: CDP => dCDP. dCDP + Thioredoxin disulfide + H2O <=> Thioredoxin + CDP (R02024, EC 1.17.4.1). Catalysed by ribonucleoside-diphosphate reductase alpha chain: E3U44_01045; ribonucleoside-diphosphate reductase beta chain: E3U44_01050.
(6) dCDP => dCTP. ATP + dCDP <=> ADP + dCTP (R02326, EC 2.7.4.6). Catalysed by nucleoside-diphosphate kinase: E3U44_17745.
(7) New starting compound: UDP => dUDP. dUDP + Thioredoxin disulfide + H2O <=> Thioredoxin + UDP (R02018, EC 1.17.4.1). Catalysed by ribonucleoside-diphosphate reductase alpha chain: E3U44_01045; ribonucleoside-diphosphate reductase beta chain: E3U44_01050.
(8) dUDP => dUTP. ATP + dUDP <=> ADP + dUTP (R02331, EC 2.7.4.6). Catalysed by nucleoside-diphosphate kinase: E3U44_17745.

Reaction sequence 5 (genes listed for only part of it):
(1) AMP => IMP. Reaction R00181. No gene is listed for this step.
(2) IMP => Inosine. IMP + H2O <=> Inosine + Orthophosphate (R01126, EC 3.1.3.5). Catalysed by 5'-nucleotidase: E3U44_11115; 5'/3'-nucleotidase: surE (E3U44_09405); 5'-nucleotidase / UDP-sugar diphosphatase: E3U44_14140.
(3) From the substrate of step 1: AMP => Adenosine. AMP + H2O <=> Adenosine + Orthophosphate (R00183, EC 3.1.3.5). Catalysed by 5'-nucleotidase: E3U44_11115; 5'/3'-nucleotidase: surE; 5'-nucleotidase / UDP-sugar diphosphatase: E3U44_14140.
(4) Adenosine => Inosine. Adenosine + H2O <=> Inosine + Ammonia (R01560, EC 3.5.4.4). Catalysed by purine-nucleoside/S-methyl-5'-thioadenosine phosphorylase / adenosine deaminase: pgeF (E3U44_07395).
(5) Inosine <=> Hypoxanthine. Inosine + Orthophosphate <=> Hypoxanthine + alpha-D-Ribose 1-phosphate (R01863, EC 2.4.2.1). Catalysed by purine-nucleoside/S-methyl-5'-thioadenosine phosphorylase / adenosine deaminase: pgeF.
(6) Hypoxanthine => Xanthine. Reaction R01768 or R01769. No gene is listed for this step.
(7) Xanthine => Urate. Reaction R02103 or R02107. No gene is listed for this step.

Reaction sequence 6 (genes listed for only part of it):
(1) GMP => Guanosine. GMP + H2O <=> Guanosine + Orthophosphate (R01227, EC 3.1.3.5). Catalysed by 5'-nucleotidase: E3U44_11115; 5'/3'-nucleotidase: surE; 5'-nucleotidase / UDP-sugar diphosphatase: E3U44_14140.
(2) Guanosine <=> Guanine. Guanosine + Orthophosphate <=> Guanine + alpha-D-Ribose 1-phosphate (R02147, EC 2.4.2.1). Catalysed by purine-nucleoside/S-methyl-5'-thioadenosine phosphorylase / adenosine deaminase: pgeF.
(3) Guanine => Xanthine. Guanine + H2O <=> Xanthine + Ammonia (R01676, EC 3.5.4.3). Catalysed by guanine deaminase: E3U44_16215.
(4) Xanthine => Urate. Reaction R02103 or R02107. No gene is listed for this step.

Further reactions:
- D-Ribose 5-phosphate => 5-Phospho-alpha-D-ribose 1-diphosphate. ATP + D-Ribose 5-phosphate <=> AMP + 5-Phospho-alpha-D-ribose 1-diphosphate (R01049, EC 2.7.6.1). Catalysed by ribose-phosphate pyrophosphokinase: E3U44_12785, E3U44_04300.
- 1-(5'-Phosphoribosyl)-5-amino-4-imidazolecarboxamide <=> 5-Amino-4-imidazolecarboxyamide. 1-(5'-Phosphoribosyl)-5-amino-4-imidazolecarboxamide + Diphosphate <=> 5-Amino-4-imidazolecarboxyamide + 5-Phospho-alpha-D-ribose 1-diphosphate (R04378, EC 2.4.2.7). Catalysed by adenine phosphoribosyltransferase: E3U44_10255.
- Hypoxanthine => IMP. IMP + Diphosphate <=> Hypoxanthine + 5-Phospho-alpha-D-ribose 1-diphosphate (R01132, EC 2.4.2.8). Catalysed by hypoxanthine phosphoribosyltransferase: E3U44_11490.
- dAMP <=> dADP. ATP + dAMP <=> ADP + dADP (R01547, EC 2.7.4.3). Catalysed by adenylate kinase: E3U44_01955.
- dAMP <=> Deoxyadenosine. dAMP + H2O <=> Deoxyadenosine + Orthophosphate (R02088, EC 3.1.3.5). Catalysed by 5'-nucleotidase: E3U44_11115; 5'/3'-nucleotidase: surE; 5'-nucleotidase / UDP-sugar diphosphatase: E3U44_14140.
- AMP <=> Adenine. AMP + Diphosphate <=> Adenine + 5-Phospho-alpha-D-ribose 1-diphosphate (R00190, EC 2.4.2.7). Catalysed by adenine phosphoribosyltransferase: E3U44_10255.
- Adenosine <=> AMP. ATP + Adenosine <=> ADP + AMP (R00185, EC 2.7.1.20). Catalysed by adenosine kinase: E3U44_02840.
- Adenosine <=> Adenine. Adenosine + Orthophosphate <=> Adenine + alpha-D-Ribose 1-phosphate (R01561, EC 2.4.2.1). Catalysed by purine-nucleoside/S-methyl-5'-thioadenosine phosphorylase / adenosine deaminase: pgeF.
- Xanthine => Xanthosine 5'-phosphate. Xanthosine 5'-phosphate + Diphosphate <=> Xanthine + 5-Phospho-alpha-D-ribose 1-diphosphate (R02142, EC 2.4.2.8). Catalysed by hypoxanthine phosphoribosyltransferase: E3U44_11490.
- Xanthosine 5'-phosphate => Xanthosine. Xanthosine 5'-phosphate + H2O <=> Xanthosine + Orthophosphate (R02719, EC 3.1.3.5). Catalysed by 5'-nucleotidase: E3U44_11115; 5'/3'-nucleotidase: surE; 5'-nucleotidase / UDP-sugar diphosphatase: E3U44_14140.
- Carbamoyl phosphate => HCO3- + Ammonia. ATP + Ammonia + HCO3- <=> ADP + Carbamoyl phosphate + H2O (R00150, EC 2.7.2.2). Catalysed by carbamate kinase: arcC (E3U44_15880).
- P1,P4-Bis(5'-adenosyl)tetraphosphate => ADP. P1,P4-Bis(5'-adenosyl)tetraphosphate + H2O <=> 2 ADP (R00125, EC 3.6.1.41). Catalysed by bis(5'-nucleosyl)-tetraphosphatase (symmetrical): E3U44_13195.
- P1,P4-Bis(5'-adenosyl)tetraphosphate => ATP. P1,P4-Bis(5'-adenosyl)tetraphosphate + H2O <=> ATP + AMP (R00184, EC 3.6.1.17). Catalysed by bis(5'-nucleosidyl)-tetraphosphatase: E3U44_14955.
- ATP => 3',5'-Cyclic AMP. ATP <=> 3',5'-Cyclic AMP + Diphosphate (R00089, EC 4.6.1.1). Catalysed by adenylate cyclase: E3U44_12120; adenylate cyclase, class 1: E3U44_02325.
- 3',5'-Cyclic AMP => AMP. 3',5'-Cyclic AMP + H2O <=> AMP (R00191, EC 3.1.4.53). Catalysed by 3',5'-cyclic-AMP phosphodiesterase: cpdA (E3U44_10385).
- ATP => dATP. dATP + Thioredoxin disulfide + H2O <=> ATP + Thioredoxin (R02014, EC 1.17.4.2). Catalysed by ribonucleotide reductase, class II: E3U44_15040.
- Guanine => GMP. GMP + Diphosphate <=> Guanine + 5-Phospho-alpha-D-ribose 1-diphosphate (R01229, EC 2.4.2.8). Catalysed by hypoxanthine phosphoribosyltransferase: E3U44_11490.
- dGTP => dGMP. dGTP + H2O <=> dGMP + Diphosphate (R01855, EC 3.6.1.-). Catalysed by XTP/dITP diphosphohydrolase: rdgB (E3U44_00610).
- dGMP <=> Deoxyguanosine. dGMP + H2O <=> Deoxyguanosine + Orthophosphate (R01968, EC 3.1.3.5). Catalysed by 5'-nucleotidase: E3U44_11115; 5'/3'-nucleotidase: surE; 5'-nucleotidase / UDP-sugar diphosphatase: E3U44_14140.
- dGMP <=> dGDP. ATP + dGMP <=> ADP + dGDP (R02090, EC 2.7.4.8). Catalysed by guanylate kinase: E3U44_00530.
- N6-Succino-2-amino-2'-deoxyadenylate => dZMP. N6-Succino-2-amino-2'-deoxyadenylate <=> dZMP + Fumarate (R12851, EC 4.3.2.2). Catalysed by adenylosuccinate lyase: purB.
- dZMP => dZDP. dZMP + ATP <=> dZDP + ADP (R12852, EC 2.7.4.8). Catalysed by guanylate kinase: E3U44_00530.
- dZDP => dZTP. dZDP + ATP <=> dZTP + ADP (R12853, EC 2.7.4.6). Catalysed by nucleoside-diphosphate kinase: E3U44_17745.
- GTP => Guanosine 3'-diphosphate 5'-triphosphate. ATP + GTP <=> AMP + Guanosine 3'-diphosphate 5'-triphosphate (R00429, EC 2.7.6.5). Catalysed by GTP pyrophosphokinase: E3U44_16910; GTP diphosphokinase / guanosine-3',5'-bis(diphosphate) 3'-diphosphatase: spoT (E3U44_00520).
- Guanosine 3'-diphosphate 5'-triphosphate <=> Guanosine 3',5'-bis(diphosphate). Guanosine 3'-diphosphate 5'-triphosphate + H2O <=> Guanosine 3',5'-bis(diphosphate) + Orthophosphate (R03409, EC 3.6.1.11, 3.6.1.40). Catalysed by exopolyphosphatase / guanosine-5'-triphosphate,3'-diphosphate pyrophosphatase: ppx (E3U44_08770).
- Guanosine 3',5'-bis(diphosphate) <=> GDP. Guanosine 3',5'-bis(diphosphate) + H2O <=> GDP + Diphosphate (R00336, EC 3.1.7.2). Catalysed by GTP diphosphokinase / guanosine-3',5'-bis(diphosphate) 3'-diphosphatase: spoT.
- GTP => 3',5'-Cyclic GMP. GTP <=> 3',5'-Cyclic GMP + Diphosphate (R00434, EC 4.6.1.1). Catalysed by adenylate cyclase: E3U44_12120; adenylate cyclase, class 1: E3U44_02325.
- GTP => P1,P4-Bis(5'-guanosyl) tetraphosphate. P1,P4-Bis(5'-guanosyl) tetraphosphate + H2O <=> GTP + GMP (R01232, EC 3.6.1.17). Catalysed by bis(5'-nucleosidyl)-tetraphosphatase: E3U44_14955.
- GTP => dGTP. dGTP + Thioredoxin disulfide + H2O <=> GTP + Thioredoxin (R02020, EC 1.17.4.2). Catalysed by ribonucleotide reductase, class II: E3U44_15040.
- IDP <=> ITP. ATP + IDP <=> ADP + ITP (R00722, EC 2.7.4.6). Catalysed by nucleoside-diphosphate kinase: E3U44_17745.
- ITP => IMP. ITP + H2O <=> IMP + Diphosphate (R00720, EC 3.6.1.66). Catalysed by XTP/dITP diphosphohydrolase: rdgB.
- ADP-ribose => D-Ribose 5-phosphate. ADP-ribose + H2O <=> AMP + D-Ribose 5-phosphate (R01054, EC 3.6.1.13, 3.6.1.-). Catalysed by ADP-ribose diphosphatase: E3U44_00970; ADP compounds hydrolase: nudE (E3U44_08720).
- alpha-D-Ribose 1-phosphate <=> D-Ribose 5-phosphate (R01057, EC 5.4.2.2). Catalysed by phosphoglucomutase: E3U44_14630; phosphomannomutase / phosphoglucomutase: E3U44_03390.
- P1,P4-Bis(5'-xanthosyl) tetraphosphate => XTP. P1,P4-Bis(5'-xanthosyl) tetraphosphate + H2O <=> XTP + Xanthosine 5'-phosphate (R02805, EC 3.6.1.17). Catalysed by bis(5'-nucleosidyl)-tetraphosphatase: E3U44_14955.
- XTP => Xanthosine 5'-phosphate. XTP + H2O <=> Xanthosine 5'-phosphate + Diphosphate (R02720, EC 3.6.1.66). Catalysed by XTP/dITP diphosphohydrolase: rdgB.
- dIDP <=> dITP. ATP + dIDP <=> ADP + dITP (R03530, EC 2.7.4.6). Catalysed by nucleoside-diphosphate kinase: E3U44_17745.
- dITP => 2'-Deoxyinosine 5'-phosphate. dITP + H2O <=> 2'-Deoxyinosine 5'-phosphate + Diphosphate (R03531, EC 3.6.1.66). Catalysed by XTP/dITP diphosphohydrolase: rdgB.
- 3'-AMP => Adenosine. 3'-AMP + H2O <=> Adenosine + Orthophosphate (R01562, EC 3.1.3.6). Catalysed by 5'/3'-nucleotidase: surE.
- Guanosine 3'-phosphate => Guanosine. Guanosine 3'-phosphate + H2O <=> Guanosine + Orthophosphate (R02148, EC 3.1.3.6). Catalysed by 5'/3'-nucleotidase: surE.
- Sulfate => Adenylyl sulfate. ATP + Sulfate <=> Diphosphate + Adenylyl sulfate (R00529, EC 2.7.7.4). Catalysed by sulfate adenylyltransferase subunit 1: cysN (E3U44_09345); sulfate adenylyltransferase subunit 2: cysD (E3U44_09340).
- Adenylyl sulfate => 3'-Phosphoadenylyl sulfate. ATP + Adenylyl sulfate <=> ADP + 3'-Phosphoadenylyl sulfate (R00509, EC 2.7.1.25). Catalysed by adenylylsulfate kinase: cysC (E3U44_00815).

Name of this pathway: Purine metabolism - Nitrosococcus wardiae
KEGG pathway nwr00230
Class: Metabolism > Nucleotide metabolism

Modules complete in this genome:
- De novo purine biosynthesis, PRPP + glutamine => IMP (M00048)
- Adenine ribonucleotide biosynthesis, IMP => ADP,ATP (M00049)
- Guanine ribonucleotide biosynthesis, IMP => GDP,GTP (M00050)
- Deoxyribonucleotide biosynthesis, ADP/GDP/CDP/UDP => dATP/dGTP/dCTP/dUTP (M00053)
- PRPP biosynthesis, ribose-5P => PRPP (M00005)
